DNA replication in Methanohalophilus mahii DSM 5219

Class: Genetic information processing. Proteins placed by automatic annotation (unreviewed entries).

Member: ribonucleoside-diphosphate reductase (EC 1.17.4.1). Genes: Mmah_1832 (D5E839)
  a 2'-deoxyribonucleoside 5'-diphosphate + [thioredoxin]-disulfide + H2O = a ribonucleoside 5'-diphosphate + [thioredoxin]-dithiol [RHEA:23252]
